Organism: Xanthobacter versatilis. Proteins placed by automatic annotation (unreviewed entries).

Sub-pathway: L-leucine from 3-methyl-2-oxobutanoate
Step 1 of 4: 2-isopropylmalate synthase (EC 2.3.3.13). Genes: leuA (Xaut_1329, A7IEY5)
  3-methyl-2-oxobutanoate + acetyl-CoA + H2O = (2S)-2-isopropylmalate + CoA + H(+) [RHEA:21524]
Step 2 of 4: 3-isopropylmalate dehydratase (EC 4.2.1.33). Genes: leuC (Xaut_1180, A7IEI6)
  (2R,3S)-3-isopropylmalate = (2S)-2-isopropylmalate [RHEA:32287]
Step 3 of 4: 3-isopropylmalate dehydrogenase (EC 1.1.1.85). Genes: leuB (Xaut_2589, A7III8)
  (2R,3S)-3-isopropylmalate + NAD(+) = 4-methyl-2-oxopentanoate + CO2 + NADH [RHEA:32271]
Step 4 of 4: branched-chain-amino-acid transaminase (EC 2.6.1.42). Genes: ilvE (Xaut_2556, A7IIF5)
  L-valine + 2-oxoglutarate = 3-methyl-2-oxobutanoate + L-glutamate [RHEA:24813]
  L-isoleucine + 2-oxoglutarate = (S)-3-methyl-2-oxopentanoate + L-glutamate [RHEA:24801]
  L-leucine + 2-oxoglutarate = 4-methyl-2-oxopentanoate + L-glutamate [RHEA:18321]

Pathway: L-leucine biosynthesis (amino-acid biosynthesis) in Xanthobacter versatilis.
